L-proline biosynthesis in Thalassotalea agarivorans

Class: Amino-acid biosynthesis. Proteins placed by automatic annotation (unreviewed entries).

Sub-pathway: L-glutamate 5-semialdehyde from L-glutamate
Step 1 of 2: glutamate 5-kinase (EC 2.7.2.11). Genes: proB (SAMN05660429_01282, A0A1I0CQY2)
  L-glutamate + ATP = L-glutamyl 5-phosphate + ADP [RHEA:14877]
Step 2 of 2: glutamate-5-semialdehyde dehydrogenase (EC 1.2.1.41). Genes: proA (SAMN05660429_01283, A0A1I0CQ84)
  L-glutamate 5-semialdehyde + phosphate + NADP(+) = L-glutamyl 5-phosphate + NADPH + H(+) [RHEA:19541]

Sub-pathway: L-proline from L-glutamate 5-semialdehyde
Step 1 of 1: pyrroline-5-carboxylate reductase (EC 1.5.1.2). Genes: proC (SAMN05660429_02807, A0A1I0HJ40)
  L-proline + NADP(+) = (S)-1-pyrroline-5-carboxylate + NADPH + 2 H(+) [RHEA:14109]
  L-proline + NAD(+) = (S)-1-pyrroline-5-carboxylate + NADH + 2 H(+) [RHEA:14105]
